MapMan bin: Protein biosynthesis > translation elongation > eEF2 mRNA-translocation factor activity > regulatory eEF2 diphthamide-modification > diphthamide synthetase (DPH6)
Species: Durio zibethinus
Database: MapMan bin assignment (PLAZA 5.0)
Identifier: 17.5.2.2.6
Parent bin: Protein biosynthesis > translation elongation > eEF2 mRNA-translocation factor activity > regulatory eEF2 diphthamide-modification

Genes assigned to this bin (2):
- Duzib106G1915
- Duzib177G0384
